Glyoxylate cycle in Streptoalloteichus hindustanus

Class: Carbohydrate metabolism. Proteins placed by automatic annotation (unreviewed entries).

Sub-pathway: (S)-malate from isocitrate
Step 2 of 2: malate synthase (EC 2.3.3.9). Genes: SAMN05444320_102386 (A0A1M4YK05)
  glyoxylate + acetyl-CoA + H2O = (S)-malate + CoA + H(+) [RHEA:18181]
